Pathway: Sulfur metabolism - Pseudomonas inefficax
KEGG pathway pix00920
Organism: Pseudomonas inefficax (Prokaryotes > Bacteria > other Gammaproteobacteria > Pseudomonas)
Genes are placed on KEGG's reference pathway by orthology. The organism may not use every step.
Only part of this genome's gene assignments is listed here.
Class: Metabolism > Energy metabolism

Cysteine biosynthesis, serine => cysteine (module M00021, complete in this genome)
1. L-Serine => O-Acetyl-L-serine. L-Serine + Acetyl-CoA <=> O-Acetyl-L-serine + CoA (R00586, EC 2.3.1.30). Catalysed by serine O-acetyltransferase: epsC (RIN61_12910), RIN61_24890.
2. O-Acetyl-L-serine + Hydrogen sulfide => L-Cysteine. O-Acetyl-L-serine + Hydrogen sulfide <=> L-Cysteine + Acetate (R00897, EC 2.5.1.47). Catalysed by cysteine synthase: cysK (RIN61_04660).

Assimilatory sulfate reduction, sulfate => H2S (module M00176, complete in this genome)
1. Sulfate <=> Adenylyl sulfate. ATP + Sulfate <=> Diphosphate + Adenylyl sulfate (R00529, EC 2.7.7.4). Catalysed by bifunctional enzyme CysN/CysC: cysN (RIN61_07010); sulfate adenylyltransferase subunit 2: cysD (RIN61_07015).
2. Adenylyl sulfate => 3'-Phosphoadenylyl sulfate. ATP + Adenylyl sulfate <=> ADP + 3'-Phosphoadenylyl sulfate (R00509, EC 2.7.1.25). Catalysed by bifunctional enzyme CysN/CysC: cysN.
3. 3'-Phosphoadenylyl sulfate => Sulfite. Reaction R02021.
4. Sulfite <=> Hydrogen sulfide. Reaction R00858 or R00859.

Further reactions
- 3-(Methylthio)propanoyl-CoA => 3-(Methylthio)acryloyl-CoA. 3-(Methylthio)propanoyl-CoA + Acceptor <=> 3-(Methylthio)acryloyl-CoA + Reduced acceptor (R11130, EC 1.3.99.41). Catalysed by 3-(methylsulfanyl)propanoyl-CoA dehydrogenase: RIN61_13680, RIN61_23200.
- 3'-Phosphoadenylyl sulfate => Adenylyl sulfate. 3'-Phosphoadenylyl sulfate + H2O <=> Adenylyl sulfate + Orthophosphate (R00508, EC 3.1.3.7). Catalysed by 3'(2'), 5'-bisphosphate nucleotidase: cysQ (RIN61_13080).
- Thiosulfate => Sulfite. Thiosulfate + Cyanide ion <=> Sulfite + Thiocyanate (R01931, EC 2.8.1.1). Catalysed by thiosulfate sulfurtransferase: glpE (RIN61_13820).
- Taurine => Sulfite. Taurine + 2-Oxoglutarate + Oxygen <=> Sulfite + Aminoacetaldehyde + Succinate + CO2 (R05320, EC 1.14.11.17). Catalysed by taurine dioxygenase: tauD (RIN61_12920).
- Alkanesulfonate => Sulfite. Alkanesulfonate + Reduced FMN + Oxygen <=> Aldehyde + FMN + Sulfite + H2O (R07210, EC 1.14.14.5). Catalysed by FMN reductase: msuE (RIN61_01235), ssuE (RIN61_12950).
- Dimethyl sulfone => Methanesulfonic acid. Dimethyl sulfone + 2 Reduced FMN + 2 Oxygen <=> Methanesulfonic acid + Formaldehyde + 2 FMN + 2 H2O (R10203, EC 1.14.14.35). Catalysed by dimethylsulfone monooxygenase: sfnG (RIN61_20305).
- Methanesulfonic acid => Sulfite. Methanesulfonic acid + Reduced FMN + Oxygen <=> FMN + Sulfite + H2O + Formaldehyde (R10206, EC 1.14.14.34, 1.14.14.5). Catalysed by FMN reductase: msuE, ssuE.

Other genes on the map
- cysT (RIN61_10700): sulfate/thiosulfate transport system permease protein [K02046]
- cysW (RIN61_10695): sulfate/thiosulfate transport system permease protein [K02047]
- tauB (RIN61_12930): taurine transport system ATP-binding protein [K10831; EC 7.6.2.7]
- tauA (RIN61_12935): taurine transport system substrate-binding protein [K15551]
- tauC (RIN61_12925): taurine transport system permease protein [K15552]
- RIN61_12775: ABC transporter substrate-binding protein [K15553]
- RIN61_10705: sulfate ABC transporter substrate-binding protein [K23163]

Modules complete in this genome
- Cysteine biosynthesis, serine => cysteine (M00021)
- Assimilatory sulfate reduction, sulfate => H2S (M00176)
